Type VI secretion system in Gibbsiella quercinecans FRB97

Genome GCF_002291425.1 (Gammaproteobacteria); 19 of 25 orthologous groups present.

- TssA, Type VI secretion system cap component TssA/VasJ/EvfE, contains ImpA_N domain (COG3515): AWC35_RS19915 (WP_095847905.1, 531 aa), AWC35_RS19945 (WP_095847911.1, 450 aa), AWC35_RS22620 (WP_095848371.1, 340 aa)
- TssB, Type VI secretion system sheath component TssB/VipA/Hcp2 (COG3516): AWC35_RS19835 (WP_095847893.1, 166 aa), AWC35_RS22615 (WP_095848370.1, 177 aa)
- TssC, Type VI secretion system sheath component TssC/VipB (COG3517): AWC35_RS19840 (WP_095847894.1, 515 aa), AWC35_RS22610 (WP_095848369.1, 500 aa)
- TssD, Type VI secretion system tube protein TssD/Hcp (COG3157): AWC35_RS19010 (WP_095847759.1, 163 aa), AWC35_RS19860 (WP_095847898.1, 163 aa), AWC35_RS22575 (WP_095848363.1, 160 aa), AWC35_RS22590 (WP_095848365.1, 160 aa), AWC35_RS24235 (WP_095848652.1, 161 aa), AWC35_RS24490 (WP_095848694.1, 159 aa)
- TssE, Type VI secretion system baseplate component TssE (COG3518): AWC35_RS19940 (WP_095847910.1, 147 aa), AWC35_RS22540 (WP_230469488.1, 192 aa)
- TssF, Type VI secretion system baseplate component TssF/VasA (COG3519): AWC35_RS06165 (WP_095845530.1, 595 aa), AWC35_RS19925 (WP_095847907.1, 587 aa), AWC35_RS22535 (WP_095848357.1, 627 aa)
- TssG, Type VI secretion system baseplate component TssG (COG3520): AWC35_RS06160 (WP_095845529.1, 348 aa), AWC35_RS19930 (WP_095847908.1, 366 aa), AWC35_RS22530 (WP_095848356.1, 364 aa)
- TssI, Type VI secretion system spike component VgrG/TssI (COG3501): AWC35_RS06215 (WP_095845538.1, 794 aa), AWC35_RS19880 (WP_230469427.1, 942 aa), AWC35_RS22515 (WP_095848353.1, 642 aa)
- TssJ, Type VI secretion system outer membrane lipoprotein TssJ/VasD/EvfM/SciN (COG3521): AWC35_RS06170 (WP_095845531.1, 174 aa), AWC35_RS19935 (WP_095847909.1, 180 aa), AWC35_RS22645 (WP_095848376.1, 175 aa)
- TssK, Type VI secretion system baseplate component TssK/ImpJ/VasE (COG3522): AWC35_RS19845 (WP_095847895.1, 445 aa), AWC35_RS22640 (WP_095848375.1, 448 aa)
- TssL, Type VI secretion system membrane component TssL/VasF/DotU (COG3455): AWC35_RS06220 (WP_230469401.1, 206 aa), AWC35_RS19850 (WP_095847896.1, 217 aa), AWC35_RS22635 (WP_095848374.1, 407 aa)
- TssM, Type VI secretion system membrane component TssM/ImcF/VasK (COG3523): AWC35_RS06175 (WP_095845532.1, 1113 aa), AWC35_RS19910 (WP_095847904.1, 1137 aa), AWC35_RS22630 (WP_095848373.1, 1210 aa)
- Fha1, Type VI secretion system component, contains N-terminal FHA domain (COG3456): AWC35_RS22560 (WP_095848361.1, 578 aa)
- PAAR, Type VI secretion system tip component, contains N-terminal Pro-Ala-Ala-Arg (PAAR) domain (COG4104): AWC35_RS06185 (WP_095848932.1, 85 aa), AWC35_RS19900 (WP_095847902.1, 88 aa), AWC35_RS22480 (WP_095848346.1, 246 aa), AWC35_RS22505 (WP_095848351.1, 1460 aa), AWC35_RS24565 (WP_095848707.1, 176 aa), AWC35_RS24570 (WP_230469552.1, 174 aa)
- TagF, Type VI secretion system regulator TagF/ImpM/SciT (COG3913): AWC35_RS22625 (WP_095848372.1, 239 aa)
- TagJ, Type VI secretion system component TagJ/ImpE (COG4455): AWC35_RS22545 (WP_095848358.1, 273 aa)
- Tai4, Type VI secretion system amidase immunity protein Tai4 (COG6045): AWC35_RS22570 (WP_095848362.1, 121 aa)
- Tae4, Type VI secretion system amidase effector protein Tae4 (COG6044): AWC35_RS22580 (WP_095848364.1, 164 aa)
- VasL, Type VI secretion system-associated protein VasL/EvfB (COG6041): AWC35_RS19945 (WP_095847911.1, 450 aa)
Not found in this genome: TssN (COG6047), TssO (COG6048), TagO (COG6040), Tsi6 (COG6042), Tsi6 (COG6043), TsiV (COG6046)
